Propanoate metabolism in Sarcophilus harrisii
Subsystem of 9305 (GEMsforTrophicLevels), a genome-scale metabolic model of Sarcophilus harrisii. It holds 23 reactions and 39 genes.

1. HMR_0153, EC 6.2.1.17, 6.2.1.1, 3.1.2.2
   ATP + CoA + propanoate -> AMP + PPi + propanoyl-CoA  (cytosol)
   Genes: ACSS1 or ACSS3 or ACSS2
   Evidence: PMID 11013297, 10843999, 11150295, 1924964, 2009071, 7341659

2. HMR_4331, EC 6.2.1.17, 6.2.1.1
   AMP + H+ + propanoyl-CoA <-> CoA + propinol adenylate  (cytosol)
   Genes: ACSS1 or ACSS3 or ACSS2
   Evidence: PMID 10843999, 1924964, 2009071, 2884217, 7341659

3. HMR_8078
   H2O + OAA + propanoyl-CoA -> 2-methylcitrate + CoA + H+  (cytosol)

4. HMR_3800, EC 1.2.7.2
   2-oxobutyrate + CoA + NAD+ -> CO2 + NADH + propanoyl-CoA  (mitochondria)
   Genes: DBT and DLD and BCKDHB
   Evidence: PMID 2649080, 283398, 3718468, 9381974

5. HMR_3212, EC 1.3.99.3
   FAD + propanoyl-CoA -> acrylyl-CoA + FADH2  (mitochondria)
   Genes: ACADSB or ACAD10 or ACAD11 or ACADS or ACAD9 or ACAD8

6. HMR_3797, EC 6.2.1.17
   AMP + PPi + propanoyl-CoA <-> ATP + CoA + propanoate  (mitochondria)
   Genes: ACSS1 or ACSS3 or ACSS2
   Evidence: PMID 10843999, 11150295, 1924964, 2009071, 7341659

7. HMR_4460, EC 6.2.1.1, 6.2.1.17
   ATP + H+ + propanoate <-> PPi + propinol adenylate  (mitochondria)
   Genes: ACSS1 or ACSS3 or ACSS2
   Evidence: PMID 10843999, 1924964, 2009071, 2884217, 7341659

8. Formation of 2-Methyl-3-Oxo-Valeryl Coa, EC 2.3.1.9
   2 propanoyl-CoA <-> CoA + 2-Methyl-3-Oxo-Valeryl Coenzyme A  (mitochondria)
   Genes: ACAT1

9. Formation of 2-Methyl-3-Oxo-Valerate
   H2O + 2-Methyl-3-Oxo-Valeryl Coenzyme A -> CoA + H+ + 2-Methyl-3-Oxo-Valerate  (mitochondria)

10. HMR_4105, EC 4.1.1.9
   H+ + malonyl-CoA -> acetyl-CoA + CO2  (cytosol)
   Genes: MLYCD
   Evidence: PMID 101148, 10455107, 15003260, 4180063, 4731972, 5578610, 9869665

11. HMR_4106, EC 4.1.1.9
   H+ + malonyl-CoA -> acetyl-CoA + CO2  (mitochondria)
   Genes: MLYCD
   Evidence: PMID 101148, 10455107, 15003260, 4180063, 4731972, 5578610, 9869665

12. HMR_4107, EC 4.1.1.9
   H+ + malonyl-CoA -> acetyl-CoA + CO2  (peroxisome)
   Genes: MLYCD
   Evidence: PMID 101148, 10455107, 15003260, 4180063, 4731972, 5578610, 9869665

13. HMR_4459, EC 6.2.1.1, 6.2.1.17
   ATP + H+ + propanoate -> PPi + propinol adenylate  (cytosol)
   Genes: ACSS1 or ACSS3 or ACSS2
   Evidence: PMID 10843999, 1924964, 2009071, 2884217, 7341659

14. HMR_4464, EC 4.1.1.4
   acetoacetate + H+ -> acetone + CO2  (mitochondria)
   Evidence: PMID 4076528, 4624981, 963888

15. HMR_4741, EC 3.1.2.4
   3-hydroxypropionyl-CoA + H2O -> CoA + H+ + hydracrylate  (mitochondria)
   Genes: HIBCH
   Evidence: PMID 10989434, 8188708, 8824301

16. HMR_4497, EC 1.1.1.59
   hydracrylate + NAD+ -> 3-oxopropanoate + H+ + NADH  (mitochondria)
   Genes: DHCR24
   Evidence: PMID 13672942

17. HMR_4282, EC 1.2.1.18, 1.2.1.27
   3-oxopropanoate + CoA + NAD+ -> acetyl-CoA + CO2 + NADH  (mitochondria)
   Genes: ALDH6A1
   Evidence: PMID 10989432, 1527093, 2768248, 4285894

18. 3-Oxopropionyl Coenzyme A:NAD+ Oxidoreductase
   2 H+ + malonyl-CoA + NADPH <-> H2O + NADP+ + 3-oxopropionyl-CoA  (mitochondria)

19. HMR 9804, EC 1.1.1.-
   3-hydroxypropionyl-CoA + NADP+ <-> H+ + NADPH + 3-oxopropionyl-CoA  (mitochondria)
   Genes: BDH2 or RDH13 or SDR42E2 or LOC100921013 or RDH14 or LOC100927996 or CTBP1 or LOC100923904 or SDR42E1 or RDH10 or LOC100913554 or ENSSHAG00000016150 or MDH1B or SDR9C7 or SLC39A7 or HSD3B7 or ENSSHAG00000027240 or HTATIP2 or ENSSHAG00000028713 or HSD17B11 or HSD11B2 or CBR4

20. 3-Hydroxypropionate Dehydrogenase, EC 1.1.1.59
   NAD+ + hydracrylate <-> H+ + NADH + 3-oxopropanoate  (cytosol)
   Evidence: PMID 4507604

21. Acetate Coenzyme A Ligase (ADP-Forming), EC 6.2.1.13
   ATP + CoA + propanoate -> ADP + Pi + propanoyl-CoA  (cytosol)
   Genes: ACSS2
   Evidence: PMID 10843999

22. 2-Methylisocitrate Dehydratase, EC 4.2.1.99
   H2O + (Z)-But-2-Ene-1,2,3-Tricarboxylate <-> (2S,3R)-3-Hydroxybutane-1,2,3-Tricarboxylate  (cytosol)
   Evidence: PMID 7675781, 856801

23. Formation of 2-Methyl-3-Hydroxy-Valerate
   H+ + NADH + 2-Methyl-3-Oxo-Valerate <-> NAD+ + 2-Methyl-3-Hydroxy-Valerate  (cytosol)

Genes: ACSS1, ACSS3, ACSS2, ACADSB, ACAD10, ACAD11, ACADS, ACAD9, ACAD8, DBT, DLD, BCKDHB, MLYCD, ALDH6A1, DHCR24, HIBCH, BDH2, RDH13, SDR42E2, LOC100921013, RDH14, LOC100927996, CTBP1, LOC100923904, SDR42E1, RDH10, LOC100913554, ENSSHAG00000016150, MDH1B, SDR9C7, SLC39A7, HSD3B7, ENSSHAG00000027240, HTATIP2, ENSSHAG00000028713, HSD17B11, HSD11B2, CBR4, ACAT1